Protein modification > glycosylation > N-linked glycosylation > dolichol-phosphate-linked oligosaccharide precursor assembly > alpha-1,2-mannosyltransferase (ALG11)
Salvia bowleyana, MapMan bin assignment (PLAZA 5.0)

Identifier: 18.1.1.4.5
Parent bin: Protein modification > glycosylation > N-linked glycosylation > dolichol-phosphate-linked oligosaccharide precursor assembly

Genes assigned to this bin (1):
- SalBow6G6782
